MapMan bin: Protein biosynthesis > ribosome biogenesis > large ribosomal subunit (LSU) > LSU proteome > component RPL5
Species: Citrus clementina
Database: MapMan bin assignment (PLAZA 5.0)
Identifier: 17.1.2.1.3
Parent bin: Protein biosynthesis > ribosome biogenesis > large ribosomal subunit (LSU) > LSU proteome

Genes assigned to this bin (2):
- LOC18052521 (60S ribosomal protein L5)
- LOC18047679 (60S ribosomal protein L5)
